Organism: Rhodovastum atsumiense G2-11, genome GCF_937425535.1 (Alphaproteobacteria); 8 of 12 orthologous groups of one pathway present.

- ribA, GTP cyclohydrolase II (COG0807; EC 3.5.4.25): NBY65_RS02100 (WP_150039121.1, 423 aa), NBY65_RS03365 (WP_150044865.1, 373 aa), NBY65_RS13085 (WP_150040345.1, 392 aa)
- ArfB, 2-amino-5-formylamino-6-ribosylaminopyrimidin-4-one 5'-monophosphate deformylase (COG1402; EC 3.5.1.102): NBY65_RS02615 (WP_150041829.1, 246 aa), NBY65_RS05315 (WP_150038552.1, 230 aa)
- RibD1, Diaminohydroxyphosphoribosylaminopyrimidine deaminase (COG0117; EC 3.5.4.26): NBY65_RS03375 (WP_150044849.1, 364 aa)
- RibD2, 5-amino-6-(5-phosphoribosylamino)uracil reductase (COG1985; EC 1.1.1.193): NBY65_RS03375 (WP_150044849.1, 364 aa)
- RibB, 3,4-dihydroxy-2-butanone 4-phosphate synthase (COG0108; EC 4.1.99.12): NBY65_RS03365 (WP_150044865.1, 373 aa)
- RibE, 6,7-dimethyl-8-ribityllumazine synthase (COG0054; EC 2.5.1.78): NBY65_RS03360 (WP_150044853.1, 160 aa)
- RibC, Riboflavin synthase (COG0307; EC 2.5.1.9): NBY65_RS03370 (WP_150044851.1, 199 aa)
- RibF1, FAD synthase (COG0196; EC 2.7.7.2): NBY65_RS12220 (WP_150041505.1, 313 aa)
Not found in this genome: gch3 (COG2429), RibCA (COG1731), RifK (COG1339), RibL (COG0615)

Pathway or system: Riboflavin/FAD biosynthesis.
